Path2Models BMID000000141085: Folate biosynthesis
Organism: Emericella nidulans (strain FGSC A4 / ATCC 38163 / CBS 112.46 / NRRL 194 / M139)
14 reactions and 10 genes.
The model assigns no subsystems; reactions are grouped by the KEGG pathway of their KEGG reaction, so a group may be only a fragment of its pathway. Arrows are two-way because the pipeline did not curate directions.

reaction | equation | compartment | EC | gene rule | PMID
MNXR30623_i: chorismate:L-glutamine aminotransferase | chorismate(2-) + L-glutamine zwitterion <-> 4-amino-4-deoxychorismate(1-) + L-glutamate | intracellular | 2.6.1.85 | AN6550_2 | -
MNXR36005_i: Tetrahydrofolyl-[Glu](n):L-glutamate gamma-ligase (ADP-forming) | Tetrahydrofolyl-[Glu](n) + ATP + L-glutamate <-> Tetrahydrofolyl-[Glu](n) + ADP + phosphate | intracellular | 6.3.2.17 | AN3840_2 or AN4384_2 | -
MNXR55940_i: Tetrahydrofolate:L-glutamate gamma-ligase (ADP-forming) | ATP + (6S)-5,6,7,8-tetrahydrofolate + L-glutamate <-> a tetrahydrofolate-glutamate + ADP + phosphate | intracellular | 6.3.2.17 | AN3840_2 or AN4384_2 | -
MNXR32670_i: 7,8-dihydropteroate:L-glutamate ligase (ADP-forming) | H(+) + dihydrofolate(2-) + ADP + phosphate <-> ATP + L-glutamate + 7,8-dihydropteroate | intracellular | 6.3.2.12, 6.3.2.17 | AN3840_2 or AN4384_2 | -
MNXR55231_i: 2-amino-4-hydroxy-6-hydroxymethyl-7,8-dihydropteridine-diphosphate:4-aminobenzoate 2-amino-4-hydroxydihydropteridine-6-methenyltransferase | 2-Amino-4-hydroxy-6-hydroxymethyl-7,8-dihydropteridine diphosphate + 4-aminobenzoate <-> diphosphate(3-) + 7,8-dihydropteroate | intracellular | 2.5.1.15 | AN6032_2 | -
MNXR1587_i: 2-amino-4-hydroxy-6-hydroxymethyl-7,8-dihydropteridine:4-aminobenzoate 2-amino-4-hydroxydihydropteridine-6-methenyltransferase | H2O + 7,8-dihydropteroate <-> 4-aminobenzoate + 2-amino-6-(hydroxymethyl)-7,8-dihydropteridin-4-ol | intracellular | 2.5.1.15 | AN6032_2 | -
MNXR55638_i: ATP:2-amino-4-hydroxy-6-hydroxymethyl-7,8-dihydropteridine 6'-pyrophosphotransferase | H(+) + 2-Amino-4-hydroxy-6-hydroxymethyl-7,8-dihydropteridine diphosphate + AMP <-> ATP + 2-amino-6-(hydroxymethyl)-7,8-dihydropteridin-4-ol | intracellular | 2.7.6.3 | AN6032_2 | -
MNXR61132_i: GTP 8,9-lyase (cyclic pyranopterin monophosphate-forming) | H2O + GTP <-> diphosphate(3-) + cyclic pyranopterin monophosphate hydrate | intracellular | 4.1.99.18 | AN0947_2 | -
MNXR61133_i: R09395 | cyclic pyranopterin monophosphate hydrate + 2 a sulfur acceptor <-> Molybdopterin | intracellular | - | AN4841_2 | -
MNXR59688_i: 2-Amino-4-hydroxy-6-(erythro-1,2,3-trihydroxypropyl) dihydropteridine triphosphate hydrolase | H(+) + H2O + 7,8-dihydroneopterin 3'-triphosphate(4-) <-> 2,5-Diamino-6-(5'-triphosphoryl-3',4'-trihydroxy-2'-oxopentyl)- amino-4-oxopyrimidine | intracellular | 3.5.4.16 | AN8188_2 | -
MNXR59765_i: 2,5-Diaminopyrimidine nucleoside triphosphate mutase | H(+) + triaminopyrimidine triphosphate <-> 2,5-Diamino-6-(5'-triphosphoryl-3',4'-trihydroxy-2'-oxopentyl)- amino-4-oxopyrimidine | intracellular | 3.5.4.16 | AN8188_2 | -
MNXR59148_i: GTP 8,9-hydrolase | H(+) + H2O + GTP <-> Formamidopyrimidine nucleoside triphosphate | intracellular | 3.5.4.16 | AN8188_2 | -
MNXR59764_i: formamidopyrimidine nucleoside triphosphate amidohydrolase | H2O + Formamidopyrimidine nucleoside triphosphate <-> 2 H(+) + formate + triaminopyrimidine triphosphate | intracellular | 3.5.4.16 | AN8188_2 | -
MNXR603_i: 2-Amino-4-hydroxy-6-(erythro-1,2,3-trihydroxypropyl) dihydropteridine triphosphate phosphohydrolase (alkaline optimum) | 3 H2O + 7,8-dihydroneopterin 3'-triphosphate(4-) <-> 2 H(+) + 3 phosphate + 7,8-dihydroneopterin | intracellular | 3.1.3.1 | AN4516_2 or AN8245_2 or AN8622_2 | -

Genes: AN6550_2, AN3840_2, AN4384_2, AN6032_2, AN8188_2, AN4516_2, AN8245_2, AN8622_2, AN0947_2, AN4841_2